Organism: Candidatus Methylopumilus planktonicus. Proteins placed by automatic annotation (unreviewed entries).

Sub-pathway: phosphatidylethanolamine from CDP-diacylglycerol
Step 2 of 2: phosphatidylserine decarboxylase (EC 4.1.1.65). Genes: psd (BN1208_0376, A0A0D6EU54)
  a 1,2-diacyl-sn-glycero-3-phospho-L-serine + H(+) = a 1,2-diacyl-sn-glycero-3-phosphoethanolamine + CO2 [RHEA:20828]

Pathway: phosphatidylethanolamine biosynthesis (phospholipid metabolism) in Candidatus Methylopumilus planktonicus.
